One subsystem of panAsp_v1 (panAsp-GEM), a genome-scale metabolic model of Aspergillus oryzae: 22 reactions and 64 genes.

1. Polyphosphate kinase, EC 2.7.4.1
   ATP + 3 phosphate ⇌ ADP + 2 diphosphate  (cytoplasm)

2. Inorganic pyrophosphatase, EC 3.6.1.1
   diphosphate → 2 phosphate  (cytoplasm)
   Genes: AO090005001441;AO090005001440;AO090005001437;AO090005001439

3. NADH dehydrogenase (ubiquinone), EC 1.6.5.3
   NADH [cytoplasm] + ubiquinone [mitochondrion] → NAD(+) [cytoplasm] + ubiquinol [mitochondrion]
   Genes: AO090001000300 and AO090001000459 and AO090001000552;AO090001000553 and AO090001000661 and AO090003000398;AO090003000400 and AO090003001116;AO090003001115 and AO090003001313 and AO090103000198;AO090011000502;AO090103000199 and AO090011000578 and AO090011000782;AO090011000783;AO090011000784;AO090009000214 and AO090012000402 and AO090026000229 and AO090102000645 and AO090103000198;AO090011000502;AO090103000199 and AO090672000003;AO090672000005

4. NADH dehydrogenase (FAD-containing subunit), EC 1.6.99.3
   NADH [cytoplasm] + FAD [mitochondrion] → NAD(+) [cytoplasm] + FADH2 [mitochondrion]
   Genes: AO090001000300 and AO090001000459 and AO090001000552;AO090001000553 and AO090001000658;AO090001000657 and AO090001000661 and AO090003000398;AO090003000400 and AO090003001116;AO090003001115 and AO090003001313 and AO090011000359;AO090011000360;AO090011000358 and AO090103000198;AO090011000502;AO090103000199 and AO090011000578 and AO090011000782;AO090011000783;AO090011000784;AO090009000214 and AO090012000402 and AO090026000229 and AO090102000645 and AO090103000198;AO090011000502;AO090103000199 and AO090672000003;AO090672000005

5. Phospholipid-translocating ATPase, EC 3.6.3.1
   ATP [mitochondrion] + H2O [mitochondrion] + phosphatidylethanolamines [mitochondrion] → phosphatidylethanolamines [cytoplasm] + ADP [mitochondrion] + phosphate [mitochondrion]
   Genes: AO090003001200 and AO090011000813 and AO090120000088 and AO090701000148

6. Phospholipid-translocating ATPase, EC 3.6.3.1
   ATP [mitochondrion] + H2O [mitochondrion] + phosphatidylserine [mitochondrion] → phosphatidylserine [cytoplasm] + ADP [mitochondrion] + phosphate [mitochondrion]
   Genes: AO090003001200 and AO090011000813 and AO090120000088 and AO090701000148

7. Phospholipid-translocating ATPase, EC 3.6.3.1
   ATP [mitochondrion] + H2O [mitochondrion] + phosphatidylglycerol [mitochondrion] → phosphatidylglycerol [cytoplasm] + ADP [mitochondrion] + phosphate [mitochondrion]
   Genes: AO090003001200 and AO090011000813 and AO090120000088 and AO090701000148

8. Phospholipid-translocating ATPase, EC 3.6.3.1
   ATP [mitochondrion] + H2O [mitochondrion] + phosphatidate [mitochondrion] → phosphatidate [cytoplasm] + ADP [mitochondrion] + phosphate [mitochondrion]
   Genes: AO090003001200 and AO090011000813 and AO090120000088 and AO090701000148

9. NAD(P)H oxidase, EC 1.6.3.1
   NADPH + oxygen → hydrogen peroxide + NADP(+)  (cytoplasm)
   Genes: AO090003000460

10. NAD(P)H oxidase, EC 1.6.99.6
   NADPH [cytoplasm] + ubiquinone [mitochondrion] → NADP(+) [cytoplasm] + ubiquinol [mitochondrion]
   Genes: AO090003000460

11. Electron-transferring-flavoprotein dehydrogenase, EC 1.5.5.1
   FADH2 + ubiquinone → FAD + ubiquinol  (mitochondrion)
   Genes: AO090003000545;AO090003000544

12. NADH dehydrogenase (ubiquinone), EC 1.6.5.3
   4 hydrogen [mitochondrion] + NADH [mitochondrion] + ubiquinone [mitochondrion] → 4 H(+) (energy metabolism) [cytoplasm] + NAD(+) [mitochondrion] + ubiquinol [mitochondrion]
   Genes: AO090001000300 and AO090001000459 and AO090001000552;AO090001000553 and AO090001000661 and AO090003000398;AO090003000400 and AO090003001116;AO090003001115 and AO090003001313 and AO090103000198;AO090011000502;AO090103000199 and AO090011000578 and AO090011000782;AO090011000783;AO090011000784;AO090009000214 and AO090012000402 and AO090026000229 and AO090102000645 and AO090103000198;AO090011000502;AO090103000199 and AO090672000003;AO090672000005

13. F-type ATPase complex, EC 3.6.3.14
   3.87 H(+) (energy metabolism) [cytoplasm] + ADP [mitochondrion] + phosphate [mitochondrion] → ATP [mitochondrion] + 3.87 hydrogen [mitochondrion] + H2O [mitochondrion]
   Genes: (AO090003000607 and AO090005000604 and AO090005000617 and AO090005000749 and AO090010000482 and AO090023000599 and AO090026000372 and AO090206000113;AO090206000115;AO090206000114 and AO090701000169;AO090701000168) or (AO090003001090 and AO090012000275;AO090020000234;AO090012000274 and AO090012000797 and AO090026000283 and AO090026000516;AO090026000517 and AO090038000334 and AO090038000352;AO090038000353 and AO090038000579 and AO090102000349;AO090102000348 and AO090120000091 and AO090120000313)

14. H+-exporting ATPase, EC 3.6.3.6
   ATP [mitochondrion] + 3.87 hydrogen [mitochondrion] + H2O [mitochondrion] → 3.87 H(+) (energy metabolism) [cytoplasm] + ADP [mitochondrion] + phosphate [mitochondrion]
   Genes: AO090005000842 and AO090102000565;AO090020000403 and AO090102000565;AO090020000403

15. Mitochondrial ADP/ATP carrier proteins
   ADP [cytoplasm] + H(+) (energy metabolism) [cytoplasm] + phosphate [cytoplasm] + ATP [mitochondrion] + H2O [mitochondrion] → ATP [cytoplasm] + H2O [cytoplasm] + ADP [mitochondrion] + hydrogen [mitochondrion] + phosphate [mitochondrion]
   Genes: AO090009000405

16. H+/K+-exchanging ATPase, EC 3.6.3.10
   potassium [cytoplasm] + ATP [mitochondrion] + 3.87 hydrogen [mitochondrion] + H2O [mitochondrion] → 3.87 H(+) (energy metabolism) [cytoplasm] + ADP [mitochondrion] + potassium [mitochondrion] + phosphate [mitochondrion]
   Genes: AO090005000141 and AO090038000088

17. Cu2+-exporting ATPase, EC 3.6.3.4
   copper [cytoplasm] + ATP [mitochondrion] + 3.87 hydrogen [mitochondrion] + H2O [mitochondrion] → 3.87 H(+) (energy metabolism) [cytoplasm] + ADP [mitochondrion] + copper [mitochondrion] + phosphate [mitochondrion]
   Genes: AO090009000330 and AO090012000848

18. Na+-exporting ATPase, EC 3.6.3.7
   sodium [cytoplasm] + ATP [mitochondrion] + 3.87 hydrogen [mitochondrion] + H2O [mitochondrion] → 3.87 H(+) (energy metabolism) [cytoplasm] + ADP [mitochondrion] + sodium [mitochondrion] + phosphate [mitochondrion]
   Genes: AO090009000591;AO090023000590 and AO090009000591;AO090023000590

19. Ca2+-transporting ATPase, EC 3.6.3.8
   calcium [cytoplasm] + ATP [mitochondrion] + 3.87 hydrogen [mitochondrion] + H2O [mitochondrion] → 3.87 H(+) (energy metabolism) [cytoplasm] + ADP [mitochondrion] + calcium [mitochondrion] + phosphate [mitochondrion]
   Genes: AO090001000706 and AO090003000051 and AO090003000614;AO090003000613;AO090003000612 and AO090005000798;AO090005000799 and AO090038000322 and AO090701000406

20. Ubiquinol-cytochrome c reductase, EC 1.10.2.2
   2 ferricytochrome c [mitochondrion] + 4 hydrogen [mitochondrion] + ubiquinol [mitochondrion] → 4 H(+) (energy metabolism) [cytoplasm] + 2 ferrocytochrome c [mitochondrion] + ubiquinone [mitochondrion]
   Genes: AO090010000475 and AO090102000625

21. Cytochrome c oxidase, EC 1.9.3.1
   2 ferrocytochrome c [mitochondrion] + 4 hydrogen [mitochondrion] + 0.5 oxygen [mitochondrion] → 4 H(+) (energy metabolism) [cytoplasm] + 2 ferricytochrome c [mitochondrion] + H2O [mitochondrion]
   Genes: AO090010000481 and AO090026000421 and AO090026000652;AO090026000651

22. NADPH-cytochrome p-450 reductase, EC 1.6.2.4
   NADPH [cytoplasm] + 2 ferricytochrome c [mitochondrion] → NADP(+) [cytoplasm] + 2 ferrocytochrome c [mitochondrion]
   Genes: AO090023000520 or AO090011000910

Subsystem: Oxidative phosphorylation